Organism: Symbiobacterium thermophilum IAM 14863. Proteins placed by automatic annotation (unreviewed entries).

Sub-pathway: L-tryptophan from chorismate
Step 1 of 5: anthranilate synthase (EC 4.1.3.27). Genes: trpE (STH1407, Q67PK1)
  chorismate + L-glutamine = anthranilate + pyruvate + L-glutamate + H(+) [RHEA:21732]
Step 4 of 5: indole-3-glycerol-phosphate synthase (EC 4.1.1.48). Genes: trpC (STH1412, Q67PJ6)
  1-(2-carboxyphenylamino)-1-deoxy-D-ribulose 5-phosphate + H(+) = (1S,2R)-1-C-(indol-3-yl)glycerol 3-phosphate + CO2 + H2O [RHEA:23476]
Step 5 of 5: tryptophan synthase (EC 4.2.1.20). Genes: trpB (STH1414, Q67PJ4)
  (1S,2R)-1-C-(indol-3-yl)glycerol 3-phosphate + L-serine = D-glyceraldehyde 3-phosphate + L-tryptophan + H2O [RHEA:10532]

Pathway: L-tryptophan biosynthesis (amino-acid biosynthesis) in Symbiobacterium thermophilum IAM 14863.
